Organism: Janthinobacterium agaricidamnosum. Proteins placed by automatic annotation (unreviewed entries).

Sub-pathway: D-ribose 5-phosphate from beta-D-ribopyranose
Step 1 of 2: D-ribose pyranase (EC 5.4.99.62). Genes: rbsD (D9M09_25820, A0A3G2EF02)
  beta-D-ribopyranose = beta-D-ribofuranose [RHEA:25432]
Step 2 of 2: ribokinase (EC 2.7.1.15). Genes: rbsK (D9M09_25825, A0A3G2EG15)
  D-ribose + ATP = D-ribose 5-phosphate + ADP + H(+) [RHEA:13697]

Pathway: D-ribose degradation (carbohydrate metabolism) in Janthinobacterium agaricidamnosum.
